One subsystem of Path2Models BMID000000141799, a genome-scale metabolic model of Pan troglodytes: 24 reactions and 54 genes.
The model assigns no subsystems; reactions are grouped by the KEGG pathway of their KEGG reaction, so a group may be only a fragment of its pathway. Arrows are two-way because the pipeline did not curate directions.

1. (S)-3-Hydroxybutanoyl-CoA hydro-lyase, EC 4.2.1.-, 4.2.1.116, 4.2.1.17, 4.2.1.55
   H2O + crotonoyl-CoA(4-) <-> (S)-3-hydroxybutanoyl-CoA(4-)  (intracellular)
   Genes: HADHA or EHHADH or ECHS1

2. (S)-3-Hydroxybutanoyl-CoA:NAD+ oxidoreductase, EC 1.1.1.157, 1.1.1.211, 1.1.1.35
   H(+) + NADH(2-) + acetoacetyl-CoA(4-) <-> (S)-3-hydroxybutanoyl-CoA(4-) + NAD(+)  (intracellular)
   Genes: EHHADH or HADH

3. 4-Trimethylammoniobutanal:NAD+ 1-oxidoreductase, EC 1.2.1.3, 1.2.1.47
   H2O + NAD(+) + 4-trimethylammoniobutanal <-> 2 H(+) + NADH(2-) + 4-(trimethylammonio)butanoate  (intracellular)
   Genes: ALDH9A1 or ACAD10 or ALDH3A2 or ALDH7A1 or ALDH1B1

4. 4-Trimethylammoniobutanoate,2-oxoglutarate:oxygen oxidoreductase (3-hydroxylating), EC 1.14.11.1
   CO(2) + succinate(2-) + carnitine <-> 2-oxoglutarate + dioxygen + 4-(trimethylammonio)butanoate  (intracellular)
   Genes: BBOX1

5. L-2-aminoadipate:2-oxoglutarate aminotransferase, EC 2.6.1.39
   2-oxoglutarate + L-2-aminoadipate <-> 2-oxoadipate(2-) + L-glutamate  (intracellular)
   Genes: AADAT

6. 2-Oxoadipate:lipoamde 2-oxidoreductase(decarboxylating and acceptor-succinylating), EC 1.2.4.2
   2 H(+) + 2-oxoadipate(2-) + Enzyme N6-(lipoyl)lysine <-> CO(2) + [Dihydrolipoyllysine-residue succinyltransferase] S-glutaryldihydrolipoyllysine  (intracellular)
   Genes: OGDHL or OGDH

7. Glutaryl-CoA:dihydrolipoamide S-succinyltransferase, EC 2.3.1.61
   dihydrolipoylprotein + glutaryl-CoA(5-) <-> CoA + [Dihydrolipoyllysine-residue succinyltransferase] S-glutaryldihydrolipoyllysine  (intracellular)
   Genes: DLST

8. N6,N6,N6-Trimethyl-L-lysine,2-oxoglutarate:oxygen oxidoreductase (3-hydroxylating), EC 1.14.11.8
   CO(2) + succinate(2-) + 3-hydroxy-N(6),N(6),N(6)-trimethyl-L-lysine zwitterion <-> N(6),N(6),N(6)-trimethyl-L-lysine + 2-oxoglutarate + dioxygen  (intracellular)
   Genes: TMLHE

9. N6-(L-1,3-Dicarboxypropyl)-L-lysine:NADP+ oxidoreductase (L-lysine-forming), EC 1.5.1.7, 1.5.1.8
   H2O + L-saccharopine + NADP(+) <-> H(+) + 2-oxoglutarate + NADPH + L-lysinium(1+)  (intracellular)
   Genes: AASS

10. Protein lysine,2-oxoglutarate:oxygen oxidoreductase (5-hydroxylating), EC 1.14.11.4
   CO(2) + H2O + succinate(2-) + a [procollagen]-5-hydroxy-L-lysine <-> 2-oxoglutarate + dioxygen + Protein lysine  (intracellular)
   Genes: PLOD1 or PLOD2 or PLOD3

11. N6-(L-1,3-Dicarboxypropyl)-L-lysine:NAD+ oxidoreductase (L-lysine-forming), EC 1.5.1.7
   H2O + L-saccharopine + NAD(+) <-> H(+) + NADH(2-) + 2-oxoglutarate + L-lysinium(1+)  (intracellular)
   Genes: AASS

12. N6-(L-1,3-Dicarboxypropyl)-L-lysine:NAD+ oxidoreductase, EC 1.5.1.9
   H2O + L-saccharopine + NAD(+) <-> H(+) + NADH(2-) + allysine zwitterion + L-glutamate  (intracellular)
   Genes: AASS

13. L-2-Aminoadipate-6-semialdehyde:NAD+ 6-oxidoreductase, EC 1.2.1.-, 1.2.1.31
   H2O + allysine zwitterion + NAD(+) <-> 2 H(+) + NADH(2-) + L-2-aminoadipate  (intracellular)
   Genes: ALDH7A1

14. L-2-Aminoadipate-6-semialdehyde:NADP+ 6-oxidoreductase, EC 1.2.1.31
   H2O + allysine zwitterion + NADP(+) <-> 2 H(+) + L-2-aminoadipate + NADPH  (intracellular)
   Genes: ALDH7A1

15. Butanoyl-CoA:(acceptor) 2,3-oxidoreductase, EC 1.3.1.44, 1.3.8.1, 1.3.99.2
   H(+) + NADH(2-) + crotonoyl-CoA(4-) <-> butanoyl-CoA + NAD(+)  (intracellular)
   Genes: ACADS or ACOX1 or ACOX3 or ACADM or ACADSB

16. N6-(L-1,3-Dicarboxypropyl)-L-lysine:NADP+ oxidoreductase, EC 1.5.1.10, 1.5.1.9
   H2O + L-saccharopine + NADP(+) <-> H(+) + allysine zwitterion + NADPH + L-glutamate  (intracellular)
   Genes: AASS

17. L-Pipecolate:oxygen 1,6-oxidoreductase, EC 1.5.3.7
   H(+) + hydrogen peroxide + L-1-piperideine-6-carboxylate <-> dioxygen + L-pipecolate  (intracellular)
   Genes: PIPOX

18. L-Pipecolate:(acceptor) 1,6-oxidoreductase, EC 1.5.99.3
   H(+) + FADH2 + L-1-piperideine-6-carboxylate <-> L-pipecolate + FAD  (intracellular)
   Genes: PIPOX

19. R03875, EC 2.1.1.43, 2.1.1.59, 2.1.1.60
   H(+) + S-adenosyl-L-homocysteine + Protein N6-methyl-L-lysine <-> S-adenosyl-L-methionine + Protein lysine  (intracellular)
   Genes: KMT2D or ASH1L or KMT5B or KMT2A or KMT2D or KMT5A or SETDB2 or DOT1L or KMT2B or SETD2 or NSD2 or EHMT2 or KMT2E or KMT2C or NSD3 or EHMT1 or SUV39H1 or SUV39H2 or SETD1A or SETDB1 or SETMAR or NSD1 or SETD1B or KMT5C or SETD7

20. S-adenosyl-L-methionine:cytochrome-c-L-lysine N6-methyltransferase, EC 2.1.1.43, 2.1.1.59, 2.1.1.60
   S-adenosyl-L-homocysteine + protein N6,N6-dimethyl-L-lysine <-> S-adenosyl-L-methionine + Protein N6-methyl-L-lysine  (intracellular)
   Genes: KMT2D or ASH1L or KMT5B or KMT2A or KMT2D or KMT5A or SETDB2 or DOT1L or KMT2B or SETD2 or NSD2 or EHMT2 or KMT2E or KMT2C or NSD3 or EHMT1 or SUV39H1 or SUV39H2 or SETD1A or SETDB1 or SETMAR or NSD1 or SETD1B or KMT5C or SETD7

21. S-adenosyl-L-methionine:cytochrome-c-L-lysine N6-methyltransferase, EC 2.1.1.43, 2.1.1.59, 2.1.1.60
   S-adenosyl-L-homocysteine + Protein N6,N6,N6-trimethyl-L-lysine <-> S-adenosyl-L-methionine + protein N6,N6-dimethyl-L-lysine  (intracellular)
   Genes: KMT2D or ASH1L or KMT5B or KMT2A or KMT2D or KMT5A or SETDB2 or DOT1L or KMT2B or SETD2 or NSD2 or EHMT2 or KMT2E or KMT2C or NSD3 or EHMT1 or SUV39H1 or SUV39H2 or SETD1A or SETDB1 or SETMAR or NSD1 or SETD1B or KMT5C or SETD7

22. Glutaryl-CoA:(acceptor) 2,3-oxidoreductase (decarboxylating), EC 1.3.8.6, 1.3.99.7
   CO(2) + crotonoyl-CoA(4-) + a reduced electron-transfer flavoprotein <-> Electron-transferring flavoprotein + glutaryl-CoA(5-)  (intracellular)
   Genes: GCDH

23. Acetyl-CoA:acetyl-CoA C-acetyltransferase, EC 2.3.1.16, 2.3.1.9
   CoA + acetoacetyl-CoA(4-) <-> 2 acetyl-CoA(4-)  (intracellular)
   Genes: ACAT1 or ACAT2

24. UDPgalactose:procollagen-5-hydroxy-L-lysine D-galactosyltransferase, EC 2.4.1.50
   H(+) + UDP + procollagen 5-(D-galactosyloxy)-L-lysine <-> UDP-alpha-D-galactose + a [procollagen]-5-hydroxy-L-lysine  (intracellular)
   Genes: COLGALT1 or PLOD3 or COLGALT2

Subsystem: Lysine degradation